EMBL GEMs Thermodesulfovibrio thiophilus DSM 17215: genome-scale metabolic model of Thermodesulfovibrio thiophilus DSM 17215
Built automatically with CarveMe from the RefSeq genome (Machado et al. 2018, PMID 30192979).

The model has 1171 reactions, 953 metabolites and 462 genes. Metabolites by compartment: cytosol 691, periplasm 151, extracellular space 111.
The model file names no subsystems; reactions are grouped by the subsystem or pathway that their identifiers have in BiGG, VMH, KEGG or MetaCyc, so a group may be only a fragment of its pathway.

Subsystems (reactions, genes):
- Exchange and demand reactions: 113, 0
- Cell Envelope Biosynthesis: 105, 35
- Glycerophospholipid metabolism: 104, 11
- Cofactor and Prosthetic Group Biosynthesis: 94, 75
- Transport, Inner Membrane: 76, 17
- Nucleotide Salvage Pathway: 61, 27
- Alternate Carbon Metabolism: 51, 36
- Transport, Outer Membrane Porin: 48, 2
- Lipopolysaccharide Biosynthesis / Recycling: 45, 19
- Membrane Lipid Metabolism: 35, 12
- Transport: 34, 18
- Murein Recycling: 27, 14
- Arginine and proline metabolism: 23, 17
- Tyrosine, Tryptophan, and Phenylalanine Metabolism: 23, 32
- Transport, extracellular: 22, 6
- Inorganic Ion Transport and Metabolism: 22, 20
- Purine and Pyrimidine Biosynthesis: 21, 22
- Glycolysis / Gluconeogenesis: 18, 24
- Valine, leucine, and isoleucine metabolism: 14, 7
- Transport, Outer Membrane: 12, 1
- Reactions with no subsystem: 12, 9
- Threonine and Lysine Metabolism: 11, 10
- Cysteine Metabolism: 10, 8
- Histidine metabolism: 10, 10
- Amino Acid Metabolism: 9, 4
- Aromatic Compound degradation: 9, 0
- Vitamins and Cofactor Biosynthesis: 9, 10
- Murein Biosynthesis: 9, 5
- PHAs Metabolism: 8, 1
- Glycine and Serine Metabolism: 8, 7
- Folate Metabolism: 8, 5
- Pentose phosphate pathway: 7, 7
- Citric Acid Cycle: 6, 5
- Oxidative Phosphorylation: 6, 3
- Pyruvate metabolism: 5, 2
- Energy Metabolism: 5, 4
- Nitrogen metabolism: 5, 3
- Methionine Metabolism: 4, 2
- Alanine and Aspartate Metabolism: 4, 5
- Wood Ljungadhl Pathway: 4, 4
- Anaplerotic Reactions: 4, 6
- Sulfur metabolism: 4, 2
- Fatty Acid Degradation: 3, 2
- Nucleotide Metabolism: 3, 3
- Nucleotides: 3, 2
- Fatty acid activation: 3, 1
- Central Metabolism: 3, 3
- Amino acids and related molecules: 3, 3
- Lipids: 2, 1
- Purine metabolism: 2, 0
- Riboflavin metabolism: 2, 1
- Polyprenyl Metabolism: 2, 1
- Glutamate metabolism: 2, 3
- Glyoxylate and dicarboxylate metabolism: 2, 1
- Methylglyoxal Metabolism: 2, 1
- Biomass and maintenance functions: 2, 2
- Pentose and glucuronate interconversions: 2, 0
- Propanoate metabolism: 1, 1
- Pyruvate Met: 1, 1
- Thiamine metabolism: 1, 1
- Purine metabolism (De novo): 1, 0
- Tryptophan metabolism: 1, 0
- Pyrimidine metabolism: 1, 1
- Folate biosynthesis: 1, 1
- Fatty Acid Metabolism: 1, 0
- Methane metabolism: 1, 2
- Galactose metabolism: 1, 1
- Glyoxylate Metabolism: 1, 1
- Calvin cycle/Pentose phosphate pathway: 1, 0
- Nitrite metabolism: 1, 1
- Butanoate metabolism: 1, 0
- Citrate cycle (TCA cycle): 1, 1
- ICIT transport: 1, 0
- Channel-type facilitator: 1, 1
- Fructose and mannose metabolism: 1, 1
- Carbohydrates and related molecules: 1, 0
- Inositol phosphate metabolism: 1, 1
- 1 2 Propanediol Catabolism: 1, 0
- Nitrate Reduction Pathway: 1, 0
- Valine, leucine and isoleucine degradation: 1, 0
- Aromatic Acid Breakdown: 1, 0
- TCA cycle: 1, 2
- Nucleotides and nucleic acids: 1, 1
- Glycogen and sucrose metabolism: 1, 1
- Alanine, aspartate and glutamate metabolism: 1, 1
- Lipopolysaccharide biosynthesis: 1, 1
- Glycine, serine, alanine, and threonine metabolism: 1, 1

Biomass reaction Biomass reaction: 0.000215957 10-Formyltetrahydrofolate + 0.497466 L-Alanine + 0.000215957 S-Adenosyl-L-methionine + 0.286451 L-Arginine + 0.233442 L-Asparagine + 0.233442 L-Aspartate + 52.4155 ATP + 0.00504062 Calcium + 0.00504062 Chloride + 0.000557809 Coenzyme A + 9.68419e-05 Co2+ + 0.129292 CTP + 0.000686609 Cu2+ + 0.0886878 L-Cysteine + 0.0253397 DATP + 0.0261638 DCTP + 0.0261638 DGTP + 0.0253397 DTTP + 0.000215957 Flavin adenine dinucleotide oxidized + 0.00650293 Fe2+ + 0.00756142 Fe3+ + 0.254849 L-Glutamine + 0.254849 L-Glutamate + 0.59329 Glycine + 0.208303 GTP + 47.0666 H2O + 0.0917461 L-Histidine + 0.281354 L-Isoleucine + 0.189029 Potassium + 0.436303 L-Leucine + 0.332324 L-Lysine + 0.148832 L-Methionine + 0.00840103 Magnesium + 0.000215957 5,10-Methylenetetrahydrofolate + 0.000669178 Mn2+ + 9.68419e-05 Menaquinol 8 + 0.00177318 Nicotinamide adenine dinucleotide + 0.000432883 Nicotinamide adenine dinucleotide phosphate + 0.179414 L-Phenylalanine + 0.214074 L-Proline + 0.000215957 Pyridoxal 5'-phosphate + 0.000215957 Riboflavin + 0.208977 L-Serine + 0.004201 Sulfate + 0.000215957 5,6,7,8-Tetrahydrofolate + 0.000215957 Thiamine diphosphate + 0.245675 L-Threonine + 0.0550478 L-Tryptophan + 0.133541 L-Tyrosine + 0.0968419 Undecaprenyl-diphospho-N-acetylmuramoyl-(N-acetylglucosamine)-L-ala-D-glu-meso-2,6-diaminopimeloyl-D-ala-D-ala + 0.139553 UTP + 0.409798 L-Valine + 0.000330231 Zinc => 52.2462 ADP + 52.2462 H+ + 52.242 Phosphate + 0.749462 Diphosphate